Gut microbiome atlas model msp_0563: Pentose and glucuronate interconversions
Organism: unclassified Lachnospiraceae (metagenomic species pangenome msp_0563)
17 reactions.
The model file names no subsystems; reactions are grouped by the subsystem or pathway that their identifiers have in BiGG, VMH, KEGG or MetaCyc, so a group may be only a fragment of its pathway.

1. 2,5-dioxopentanoate:NADP+ 5-oxidoreductase, EC 1.2.1.26
   H2O + NADP + 2,5-Dioxopentanoate -> NADPH + 2-Oxoglutarate + 2 H+  (cytosol)

2. D-xylose:NADP+ 1-oxidoreductase, EC 1.1.1.179
   NADP + Xylose <-> NADPH + H+ + D-Xylonolactone  (cytosol)

3. ATP:D-xylulose 5-phosphotransferase, EC 2.7.1.17
   ATP + D-Lyxulose -> ADP + D-Xylulose5-phosphate  (cytosol)

4. L-ribulose-5-phosphate 4-epimerase, EC 5.1.3.4
   L-ribulose-5-phosphate <-> D-Xylulose5-phosphate  (cytosol)

5. L-Arabitol:NAD+ 1-oxidoreductase, EC 1.1.1.21
   NADH + H+ + L-Arabinose -> NAD + L-Lyxitol  (cytosol)

6. L-Arabitol:NADP+ 1-oxidoreductase, EC 1.1.1.21
   NADPH + H+ + L-Arabinose -> NADP + L-Lyxitol  (cytosol)

7. L-Arabinose ketol-isomerase, EC 5.3.1.4
   L-Arabinose <-> L-Ribulose  (cytosol)

8. ATP:L-ribulose 5-phosphotransferase, EC 2.7.1.16
   ATP + L-Ribulose -> ADP + L-ribulose-5-phosphate  (cytosol)

9. ATP:L-rhamnulose 1-phosphotransferase, EC 2.7.1.5
   ATP + L-Lyxulose <-> ADP + L-Xylulose 1-phosphate  (cytosol)

10. L-Xylulose 1-phosphate lactaldehyde-lyase, EC 4.1.2.19
   L-Xylulose 1-phosphate -> Glycerone-phosphate + Glycolaldehyde  (cytosol)

11. 3-Dehydro-L-gulonate:NAD+ 2-oxidoreductase, EC 1.1.1.130
   NADH + H+ + 2,3-Dioxo-L-gulonate -> NAD + 3-Dehydro-L-gulonate  (cytosol)

12. 3-Dehydro-L-gulonate:NADP+ 2-oxidoreductase, EC 1.1.1.130
   NADPH + H+ + 2,3-Dioxo-L-gulonate -> NADP + 3-Dehydro-L-gulonate  (cytosol)

13. CTP:D-ribitol-5-phosphate cytidylyltransferase, EC 2.7.7.40
   CTP + Ribitol 5-phosphate <-> PPi + CDP-ribitol  (cytosol)

14. D-arabinitol:NADP+ oxidoreductase, EC 1.1.1.287
   NADPH + H+ + D-Lyxulose -> NADP + D-Lyxitol  (cytosol)

15. D-arabinitol:NADP+ oxidoreductase, EC 1.1.1.287
   NADP + D-Lyxitol <-> NADPH + H+ + D-Ribulose  (cytosol)

16. ATP:D-ribulose 5-phosphotransferase, EC 2.7.1.16, 2.7.1.47
   ATP + D-Ribulose -> ADP + D-Ribulose5-phosphate  (cytosol)

17. beta-D-Glucuronoside glucuronosohydrolase, EC 3.2.1.31
   H2O + Glucuronide -> Alcohol + Glucuronate  (cytosol)